Organism: Amborella trichopoda
Source: MapMan bin assignment (PLAZA 5.0)

Genes assigned to this bin (1):
- ATR0057G029

MapMan bin: RNA processing > RNA modification > tRNA methylation > TRM6-TRM61 tRNA adenosine-methyltransferase complex > component TRM61
Identifier: 16.5.7.1.1
Parent bin: RNA processing > RNA modification > tRNA methylation > TRM6-TRM61 tRNA adenosine-methyltransferase complex
